# Proz
Organism: Rattus norvegicus (translated from human by orthology)
Evidence: text mining, prediction, high-throughput screens or automatic expansion of pathway diagrams; not curated as such by hand
Identifier: G3V8K8

Text-mined or predicted regulation:
1. Sp1 (Transcription factor Sp1) induces transcription of Proz [ExTRI; PMID 17958743]
2. Transcription factors without a cited paper, each regulates transcription of Proz: Egr1, Gata2, Mitf [PAZAR, DoRothEA confidence D]